MapMan bin: Protein biosynthesis > translation initiation > Pre-Initiation Complex (PIC) module > eIF1 PIC assembly factor activity > assembly factor (eIF1)
Species: Setaria italica
Database: MapMan bin assignment (PLAZA 5.0)
Identifier: 17.4.1.1.1
Parent bin: Protein biosynthesis > translation initiation > Pre-Initiation Complex (PIC) module > eIF1 PIC assembly factor activity

Genes assigned to this bin (3):
- Seita.2G338000
- Seita.3G190900
- Seita.5G346600
